Proline degradation in Fontisphaera persica B-154

Genome GCF_024832785.1 (Verrucomicrobiota); 1 of 2 orthologous groups present.

- AdhE, Succinate-semialdehyde dehydrogenase (COG1012; EC 1.2.1.16): NXS98_RS00570 (WP_283846509.1, 510 aa), NXS98_RS02315 (WP_283846855.1, 496 aa), NXS98_RS07780 (WP_283847911.1, 484 aa), NXS98_RS13410 (WP_283845524.1, 485 aa)
  (1) succinate semialdehyde + NADP(+) + H2O = succinate + NADPH + 2 H(+). (2) succinate semialdehyde + NAD(+) + H2O = succinate + NADH + 2 H(+)
Not found in this genome: PutA (COG0506)
